ecModel (Yeast-Species-GEMs, ec_Schizosaccharomyces_pombe_GEM): Biosynthesis of secondary metabolites (part 5 of 6)
Organism: Schizosaccharomyces pombe
981 reactions and 260 genes.

690. 1-acyl-sn-glycerol-3-phosphate acyltransferase (1-16:1, 2-18:1), lipid particle (No1)
   0.0037037 prot_Q9US20 [cytoplasm] + pmet_r_2341 [lipid particle] → CoA [lipid particle] + phosphatidate (1-16:1, 2-18:1) [lipid particle]
   Genes: SLC1

691. 1-acyl-sn-glycerol-3-phosphate acyltransferase (1-16:1, 2-18:1), lipid particle (No2)
   2.05e-05 prot_Q9Y827 [cytoplasm] + pmet_r_2341 [lipid particle] → CoA [lipid particle] + phosphatidate (1-16:1, 2-18:1) [lipid particle]
   Genes: TGL4

692. 1-acyl-sn-glycerol-3-phosphate acyltransferase (1-16:1, 2-18:1), lipid particle (No3)
   5.623e-07 prot_Q12043 [cytoplasm] + pmet_r_2341 [lipid particle] → CoA [lipid particle] + phosphatidate (1-16:1, 2-18:1) [lipid particle]
   Genes: TGL5

693. glycerol-3-phosphate acyltransferase (18:0), lipid particle (No1)
   glycerol 3-phosphate [lipid particle] + stearoyl-CoA [lipid particle] + 0.0030259 prot_P36148 [cytoplasm] → CoA [lipid particle] + 1-acyl-sn-glycerol 3-phosphate (18:0) [lipid particle]
   Genes: GPT2

694. 1-acyl-sn-glycerol-3-phosphate acyltransferase (1-18:0, 2-18:1), lipid particle (arm)
   oleoyl-CoA + 1-acyl-sn-glycerol 3-phosphate (18:0) → pmet_r_2342  (lipid particle)
   Genes: SLC1 or TGL4 or TGL5

695. 1-acyl-sn-glycerol-3-phosphate acyltransferase (1-18:0, 2-18:1), lipid particle (No1)
   0.0037037 prot_Q9US20 [cytoplasm] + pmet_r_2342 [lipid particle] → CoA [lipid particle] + phosphatidate (1-18:0, 2-18:1) [lipid particle]
   Genes: SLC1

696. 1-acyl-sn-glycerol-3-phosphate acyltransferase (1-18:0, 2-18:1), lipid particle (No2)
   2.05e-05 prot_Q9Y827 [cytoplasm] + pmet_r_2342 [lipid particle] → CoA [lipid particle] + phosphatidate (1-18:0, 2-18:1) [lipid particle]
   Genes: TGL4

697. 1-acyl-sn-glycerol-3-phosphate acyltransferase (1-18:0, 2-18:1), lipid particle (No3)
   5.623e-07 prot_Q12043 [cytoplasm] + pmet_r_2342 [lipid particle] → CoA [lipid particle] + phosphatidate (1-18:0, 2-18:1) [lipid particle]
   Genes: TGL5

698. glycerol-3-phosphate acyltransferase (18:1), lipid particle (No1)
   glycerol 3-phosphate [lipid particle] + oleoyl-CoA [lipid particle] + 0.0030259 prot_P36148 [cytoplasm] → CoA [lipid particle] + 1-acyl-sn-glycerol 3-phosphate (18:1) [lipid particle]
   Genes: GPT2

699. 1-acyl-sn-glycerol-3-phosphate acyltransferase (1-18:1, 2-18:1), lipid particle (arm)
   oleoyl-CoA + 1-acyl-sn-glycerol 3-phosphate (18:1) → pmet_r_2343  (lipid particle)
   Genes: SLC1 or TGL4 or TGL5

700. 1-acyl-sn-glycerol-3-phosphate acyltransferase (1-18:1, 2-18:1), lipid particle (No1)
   0.0037037 prot_Q9US20 [cytoplasm] + pmet_r_2343 [lipid particle] → CoA [lipid particle] + phosphatidate (1-18:1, 2-18:1) [lipid particle]
   Genes: SLC1

701. 1-acyl-sn-glycerol-3-phosphate acyltransferase (1-18:1, 2-18:1), lipid particle (No2)
   2.05e-05 prot_Q9Y827 [cytoplasm] + pmet_r_2343 [lipid particle] → CoA [lipid particle] + phosphatidate (1-18:1, 2-18:1) [lipid particle]
   Genes: TGL4

702. 1-acyl-sn-glycerol-3-phosphate acyltransferase (1-18:1, 2-18:1), lipid particle (No3)
   5.623e-07 prot_Q12043 [cytoplasm] + pmet_r_2343 [lipid particle] → CoA [lipid particle] + phosphatidate (1-18:1, 2-18:1) [lipid particle]
   Genes: TGL5

703. dihydroxyacetone phosphate acyltransferase (16:0), lipid particle (No1)
   dihydroxyacetone phosphate [lipid particle] + palmitoyl-CoA [lipid particle] + 0.0030259 prot_P36148 [cytoplasm] → CoA [lipid particle] + acylglycerone phosphate (16:0) [lipid particle]
   Genes: GPT2

704. dihydroxyacetone phosphate acyltransferase (16:1), lipid particle (No1)
   dihydroxyacetone phosphate [lipid particle] + palmitoleoyl-CoA(4-) [lipid particle] + 0.0030259 prot_P36148 [cytoplasm] → CoA [lipid particle] + acylglycerone phosphate (16:1) [lipid particle]
   Genes: GPT2

705. dihydroxyacetone phosphate acyltransferase (18:0), lipid particle (No1)
   dihydroxyacetone phosphate [lipid particle] + stearoyl-CoA [lipid particle] + 0.0030259 prot_P36148 [cytoplasm] → CoA [lipid particle] + acylglycerone phosphate (18:0) [lipid particle]
   Genes: GPT2

706. dihydroxyacetone phosphate acyltransferase (18:1), lipid particle (No1)
   dihydroxyacetone phosphate [lipid particle] + oleoyl-CoA [lipid particle] + 0.0030259 prot_P36148 [cytoplasm] → CoA [lipid particle] + acylglycerone phosphate (18:1) [lipid particle]
   Genes: GPT2

707. PS decarboxylase (1-16:0, 2-16:1), mitochondrial membrane (No1)
   H+ [mitochondrial membrane] + phosphatidyl-L-serine (1-16:0, 2-16:1) [mitochondrial membrane] + 0.0052083 prot_O14333 [cytoplasm] → CO2 [mitochondrial membrane] + phosphatidylethanolamine (1-16:0, 2-16:1) [mitochondrial membrane]
   Genes: PSD1

708. PS decarboxylase (1-16:1, 2-16:1), mitochondrial membrane (No1)
   H+ [mitochondrial membrane] + phosphatidyl-L-serine (1-16:1, 2-16:1) [mitochondrial membrane] + 0.0052083 prot_O14333 [cytoplasm] → CO2 [mitochondrial membrane] + phosphatidylethanolamine (1-16:1, 2-16:1) [mitochondrial membrane]
   Genes: PSD1

709. PS decarboxylase (1-18:0, 2-16:1), mitochondrial membrane (No1)
   H+ [mitochondrial membrane] + phosphatidyl-L-serine (1-18:0, 2-16:1) [mitochondrial membrane] + 0.0052083 prot_O14333 [cytoplasm] → CO2 [mitochondrial membrane] + phosphatidylethanolamine (1-18:0, 2-16:1) [mitochondrial membrane]
   Genes: PSD1

710. PS decarboxylase (1-18:1, 2-16:1), mitochondrial membrane (No1)
   H+ [mitochondrial membrane] + phosphatidyl-L-serine (1-18:1, 2-16:1) [mitochondrial membrane] + 0.0052083 prot_O14333 [cytoplasm] → CO2 [mitochondrial membrane] + phosphatidylethanolamine (1-18:1, 2-16:1) [mitochondrial membrane]
   Genes: PSD1

711. PS decarboxylase (1-16:0, 2-18:1), mitochondrial membrane (No1)
   H+ [mitochondrial membrane] + phosphatidyl-L-serine (1-16:0, 2-18:1) [mitochondrial membrane] + 0.0052083 prot_O14333 [cytoplasm] → CO2 [mitochondrial membrane] + phosphatidylethanolamine (1-16:0, 2-18:1) [mitochondrial membrane]
   Genes: PSD1

712. PS decarboxylase (1-16:1, 2-18:1), mitochondrial membrane (No1)
   H+ [mitochondrial membrane] + phosphatidyl-L-serine (1-16:1, 2-18:1) [mitochondrial membrane] + 0.0052083 prot_O14333 [cytoplasm] → CO2 [mitochondrial membrane] + phosphatidylethanolamine (1-16:1, 2-18:1) [mitochondrial membrane]
   Genes: PSD1

713. PS decarboxylase (1-18:0, 2-18:1), mitochondrial membrane (No1)
   H+ [mitochondrial membrane] + phosphatidyl-L-serine (1-18:0, 2-18:1) [mitochondrial membrane] + 0.0052083 prot_O14333 [cytoplasm] → CO2 [mitochondrial membrane] + phosphatidylethanolamine (1-18:0, 2-18:1) [mitochondrial membrane]
   Genes: PSD1

714. PS decarboxylase (1-18:1, 2-18:1), mitochondrial membrane (No1)
   H+ [mitochondrial membrane] + phosphatidyl-L-serine (1-18:1, 2-18:1) [mitochondrial membrane] + 0.0052083 prot_O14333 [cytoplasm] → CO2 [mitochondrial membrane] + phosphatidylethanolamine (1-18:1, 2-18:1) [mitochondrial membrane]
   Genes: PSD1

715. PS decarboxylase (1-16:0, 2-16:1), Golgi membrane (No1)
   phosphatidyl-L-serine (1-16:0, 2-16:1) [Golgi membrane] + H+ [Golgi membrane] + 0.0052083 prot_O14111 [cytoplasm] → CO2 [Golgi membrane] + phosphatidylethanolamine (1-16:0, 2-16:1) [Golgi membrane]
   Genes: PSD2

716. PS decarboxylase (1-16:1, 2-16:1), Golgi membrane (No1)
   H+ [Golgi membrane] + phosphatidyl-L-serine (1-16:1, 2-16:1) [Golgi membrane] + 0.0052083 prot_O14111 [cytoplasm] → CO2 [Golgi membrane] + phosphatidylethanolamine (1-16:1, 2-16:1) [Golgi membrane]
   Genes: PSD2

717. PS decarboxylase (1-18:0, 2-16:1), Golgi membrane (No1)
   H+ [Golgi membrane] + phosphatidyl-L-serine (1-18:0, 2-16:1) [Golgi membrane] + 0.0052083 prot_O14111 [cytoplasm] → CO2 [Golgi membrane] + phosphatidylethanolamine (1-18:0, 2-16:1) [Golgi membrane]
   Genes: PSD2

718. PS decarboxylase (1-18:1, 2-16:1), Golgi membrane (No1)
   H+ [Golgi membrane] + phosphatidyl-L-serine (1-18:1, 2-16:1) [Golgi membrane] + 0.0052083 prot_O14111 [cytoplasm] → CO2 [Golgi membrane] + phosphatidylethanolamine (1-18:1, 2-16:1) [Golgi membrane]
   Genes: PSD2

719. PS decarboxylase (1-16:0, 2-18:1), Golgi membrane (No1)
   H+ [Golgi membrane] + phosphatidyl-L-serine (1-16:0, 2-18:1) [Golgi membrane] + 0.0052083 prot_O14111 [cytoplasm] → CO2 [Golgi membrane] + phosphatidylethanolamine (1-16:0, 2-18:1) [Golgi membrane]
   Genes: PSD2

720. PS decarboxylase (1-16:1, 2-18:1), Golgi membrane (No1)
   H+ [Golgi membrane] + phosphatidyl-L-serine (1-16:1, 2-18:1) [Golgi membrane] + 0.0052083 prot_O14111 [cytoplasm] → CO2 [Golgi membrane] + phosphatidylethanolamine (1-16:1, 2-18:1) [Golgi membrane]
   Genes: PSD2

721. PS decarboxylase (1-18:0, 2-18:1), Golgi membrane (No1)
   H+ [Golgi membrane] + phosphatidyl-L-serine (1-18:0, 2-18:1) [Golgi membrane] + 0.0052083 prot_O14111 [cytoplasm] → CO2 [Golgi membrane] + phosphatidylethanolamine (1-18:0, 2-18:1) [Golgi membrane]
   Genes: PSD2

722. PS decarboxylase (1-18:1, 2-18:1), Golgi membrane (No1)
   H+ [Golgi membrane] + phosphatidyl-L-serine (1-18:1, 2-18:1) [Golgi membrane] + 0.0052083 prot_O14111 [cytoplasm] → CO2 [Golgi membrane] + phosphatidylethanolamine (1-18:1, 2-18:1) [Golgi membrane]
   Genes: PSD2

723. PS decarboxylase (1-16:0, 2-16:1), vacuolar membrane (No1)
   phosphatidyl-L-serine (1-16:0, 2-16:1) [vacuolar membrane] + H+ [vacuolar membrane] + 0.0052083 prot_O14111 [cytoplasm] → CO2 [vacuolar membrane] + phosphatidylethanolamine (1-16:0, 2-16:1) [vacuolar membrane]
   Genes: PSD2

724. PS decarboxylase (1-16:1, 2-16:1), vacuolar membrane (No1)
   H+ [vacuolar membrane] + phosphatidyl-L-serine (1-16:1, 2-16:1) [vacuolar membrane] + 0.0052083 prot_O14111 [cytoplasm] → CO2 [vacuolar membrane] + phosphatidylethanolamine (1-16:1, 2-16:1) [vacuolar membrane]
   Genes: PSD2

725. PS decarboxylase (1-18:0, 2-16:1), vacuolar membrane (No1)
   H+ [vacuolar membrane] + phosphatidyl-L-serine (1-18:0, 2-16:1) [vacuolar membrane] + 0.0052083 prot_O14111 [cytoplasm] → CO2 [vacuolar membrane] + phosphatidylethanolamine (1-18:0, 2-16:1) [vacuolar membrane]
   Genes: PSD2

726. PS decarboxylase (1-18:1, 2-16:1), vacuolar membrane (No1)
   H+ [vacuolar membrane] + phosphatidyl-L-serine (1-18:1, 2-16:1) [vacuolar membrane] + 0.0052083 prot_O14111 [cytoplasm] → CO2 [vacuolar membrane] + phosphatidylethanolamine (1-18:1, 2-16:1) [vacuolar membrane]
   Genes: PSD2

727. PS decarboxylase (1-16:0, 2-18:1), vacuolar membrane (No1)
   H+ [vacuolar membrane] + phosphatidyl-L-serine (1-16:0, 2-18:1) [vacuolar membrane] + 0.0052083 prot_O14111 [cytoplasm] → CO2 [vacuolar membrane] + phosphatidylethanolamine (1-16:0, 2-18:1) [vacuolar membrane]
   Genes: PSD2

728. PS decarboxylase (1-16:1, 2-18:1), vacuolar membrane (No1)
   H+ [vacuolar membrane] + phosphatidyl-L-serine (1-16:1, 2-18:1) [vacuolar membrane] + 0.0052083 prot_O14111 [cytoplasm] → CO2 [vacuolar membrane] + phosphatidylethanolamine (1-16:1, 2-18:1) [vacuolar membrane]
   Genes: PSD2

729. PS decarboxylase (1-18:0, 2-18:1), vacuolar membrane (No1)
   H+ [vacuolar membrane] + phosphatidyl-L-serine (1-18:0, 2-18:1) [vacuolar membrane] + 0.0052083 prot_O14111 [cytoplasm] → CO2 [vacuolar membrane] + phosphatidylethanolamine (1-18:0, 2-18:1) [vacuolar membrane]
   Genes: PSD2

730. PS decarboxylase (1-18:1, 2-18:1), vacuolar membrane (No1)
   H+ [vacuolar membrane] + phosphatidyl-L-serine (1-18:1, 2-18:1) [vacuolar membrane] + 0.0052083 prot_O14111 [cytoplasm] → CO2 [vacuolar membrane] + phosphatidylethanolamine (1-18:1, 2-18:1) [vacuolar membrane]
   Genes: PSD2

731. PC phospholipase D (1-16:0, 2-16:1), cell envelope (No1)
   phosphatidylcholine (1-16:0, 2-16:1) [cell envelope] + H2O [cell envelope] + 0.00029869 prot_Q09706 [cytoplasm] → choline [cell envelope] + H+ [cell envelope] + phosphatidate (1-16:0, 2-16:1) [cell envelope]
   Genes: SPO14

732. PC phospholipase D (1-16:1, 2-16:1), cell envelope (No1)
   H2O [cell envelope] + phosphatidylcholine (1-16:1, 2-16:1) [cell envelope] + 0.00029869 prot_Q09706 [cytoplasm] → choline [cell envelope] + H+ [cell envelope] + phosphatidate (1-16:1, 2-16:1) [cell envelope]
   Genes: SPO14

733. PC phospholipase D (1-18:0, 2-16:1), cell envelope (No1)
   H2O [cell envelope] + phosphatidylcholine (1-18:0, 2-16:1) [cell envelope] + 0.00029869 prot_Q09706 [cytoplasm] → choline [cell envelope] + H+ [cell envelope] + phosphatidate (1-18:0, 2-16:1) [cell envelope]
   Genes: SPO14

734. PC phospholipase D (1-18:1, 2-16:1), cell envelope (No1)
   H2O [cell envelope] + phosphatidylcholine (1-18:1, 2-16:1) [cell envelope] + 0.00029869 prot_Q09706 [cytoplasm] → choline [cell envelope] + H+ [cell envelope] + phosphatidate (1-18:1, 2-16:1) [cell envelope]
   Genes: SPO14

735. PC phospholipase D (1-16:0, 2-18:1), cell envelope (No1)
   H2O [cell envelope] + phosphatidylcholine (1-16:0, 2-18:1) [cell envelope] + 0.00029869 prot_Q09706 [cytoplasm] → choline [cell envelope] + H+ [cell envelope] + phosphatidate (1-16:0, 2-18:1) [cell envelope]
   Genes: SPO14

736. PC phospholipase D (1-16:1, 2-18:1), cell envelope (No1)
   H2O [cell envelope] + phosphatidylcholine (1-16:1, 2-18:1) [cell envelope] + 0.00029869 prot_Q09706 [cytoplasm] → choline [cell envelope] + H+ [cell envelope] + phosphatidate (1-16:1, 2-18:1) [cell envelope]
   Genes: SPO14

737. PC phospholipase D (1-18:0, 2-18:1), cell envelope (No1)
   H2O [cell envelope] + phosphatidylcholine (1-18:0, 2-18:1) [cell envelope] + 0.00029869 prot_Q09706 [cytoplasm] → choline [cell envelope] + H+ [cell envelope] + phosphatidate (1-18:0, 2-18:1) [cell envelope]
   Genes: SPO14

738. PC phospholipase D (1-18:1, 2-18:1), cell envelope (No1)
   H2O [cell envelope] + phosphatidylcholine (1-18:1, 2-18:1) [cell envelope] + 0.00029869 prot_Q09706 [cytoplasm] → choline [cell envelope] + H+ [cell envelope] + phosphatidate (1-18:1, 2-18:1) [cell envelope]
   Genes: SPO14

739. DGPP phosphatase (1-16:0, 2-16:1), vacuolar membrane (No1)
   H2O [vacuolar membrane] + 1,2-diacylglycerol 3-diphosphate (1-16:0, 2-16:1) [vacuolar membrane] + 7.8468e-07 prot_Q9UUA6 [cytoplasm] → phosphatidate (1-16:0, 2-16:1) [vacuolar membrane] + phosphate [vacuolar membrane] + H+ [vacuolar membrane]
   Genes: DPP1

740. PA phosphatase (1-16:0, 2-16:1), vacuolar membrane (No1)
   phosphatidate (1-16:0, 2-16:1) [vacuolar membrane] + H2O [vacuolar membrane] + 7.8468e-07 prot_Q9UUA6 [cytoplasm] → phosphate [vacuolar membrane] + diglyceride (1-16:0, 2-16:1) [vacuolar membrane]
   Genes: DPP1

741. DGPP phosphatase (1-16:1, 2-16:1), vacuolar membrane (No1)
   H2O [vacuolar membrane] + 1,2-diacylglycerol 3-diphosphate (1-16:1, 2-16:1) [vacuolar membrane] + 7.8468e-07 prot_Q9UUA6 [cytoplasm] → phosphate [vacuolar membrane] + phosphatidate (1-16:1, 2-16:1) [vacuolar membrane] + H+ [vacuolar membrane]
   Genes: DPP1

742. PA phosphatase (1-16:1, 2-16:1), vacuolar membrane (No1)
   H2O [vacuolar membrane] + phosphatidate (1-16:1, 2-16:1) [vacuolar membrane] + 7.8468e-07 prot_Q9UUA6 [cytoplasm] → phosphate [vacuolar membrane] + diglyceride (1-16:1, 2-16:1) [vacuolar membrane]
   Genes: DPP1

743. DGPP phosphatase (1-18:0, 2-16:1), vacuolar membrane (No1)
   H2O [vacuolar membrane] + 1,2-diacylglycerol 3-diphosphate (1-18:0, 2-16:1) [vacuolar membrane] + 7.8468e-07 prot_Q9UUA6 [cytoplasm] → phosphate [vacuolar membrane] + phosphatidate (1-18:0, 2-16:1) [vacuolar membrane] + H+ [vacuolar membrane]
   Genes: DPP1

744. PA phosphatase (1-18:0, 2-16:1), vacuolar membrane (No1)
   H2O [vacuolar membrane] + phosphatidate (1-18:0, 2-16:1) [vacuolar membrane] + 7.8468e-07 prot_Q9UUA6 [cytoplasm] → phosphate [vacuolar membrane] + diglyceride (1-18:0, 2-16:1) [vacuolar membrane]
   Genes: DPP1

745. DGPP phosphatase (1-18:1, 2-16:1), vacuolar membrane (No1)
   H2O [vacuolar membrane] + 1,2-diacylglycerol 3-diphosphate (1-18:1, 2-16:1) [vacuolar membrane] + 7.8468e-07 prot_Q9UUA6 [cytoplasm] → phosphate [vacuolar membrane] + phosphatidate (1-18:1, 2-16:1) [vacuolar membrane] + H+ [vacuolar membrane]
   Genes: DPP1

746. PA phosphatase (1-18:1, 2-16:1), vacuolar membrane (No1)
   H2O [vacuolar membrane] + phosphatidate (1-18:1, 2-16:1) [vacuolar membrane] + 7.8468e-07 prot_Q9UUA6 [cytoplasm] → phosphate [vacuolar membrane] + diglyceride (1-18:1, 2-16:1) [vacuolar membrane]
   Genes: DPP1

747. DGPP phosphatase (1-16:0, 2-18:1), vacuolar membrane (No1)
   H2O [vacuolar membrane] + 1,2-diacylglycerol 3-diphosphate (1-16:0, 2-18:1) [vacuolar membrane] + 7.8468e-07 prot_Q9UUA6 [cytoplasm] → phosphate [vacuolar membrane] + phosphatidate (1-16:0, 2-18:1) [vacuolar membrane] + H+ [vacuolar membrane]
   Genes: DPP1

748. PA phosphatase (1-16:0, 2-18:1), vacuolar membrane (No1)
   H2O [vacuolar membrane] + phosphatidate (1-16:0, 2-18:1) [vacuolar membrane] + 7.8468e-07 prot_Q9UUA6 [cytoplasm] → phosphate [vacuolar membrane] + diglyceride (1-16:0, 2-18:1) [vacuolar membrane]
   Genes: DPP1

749. DGPP phosphatase (1-16:1, 2-18:1), vacuolar membrane (No1)
   H2O [vacuolar membrane] + 1,2-diacylglycerol 3-diphosphate (1-16:1, 2-18:1) [vacuolar membrane] + 7.8468e-07 prot_Q9UUA6 [cytoplasm] → phosphate [vacuolar membrane] + phosphatidate (1-16:1, 2-18:1) [vacuolar membrane] + H+ [vacuolar membrane]
   Genes: DPP1

750. PA phosphatase (1-16:1, 2-18:1), vacuolar membrane (No1)
   H2O [vacuolar membrane] + phosphatidate (1-16:1, 2-18:1) [vacuolar membrane] + 7.8468e-07 prot_Q9UUA6 [cytoplasm] → phosphate [vacuolar membrane] + diglyceride (1-16:1, 2-18:1) [vacuolar membrane]
   Genes: DPP1

751. DGPP phosphatase (1-18:0, 2-18:1), vacuolar membrane (No1)
   H2O [vacuolar membrane] + 1,2-diacylglycerol 3-diphosphate (1-18:0, 2-18:1) [vacuolar membrane] + 7.8468e-07 prot_Q9UUA6 [cytoplasm] → phosphate [vacuolar membrane] + phosphatidate (1-18:0, 2-18:1) [vacuolar membrane] + H+ [vacuolar membrane]
   Genes: DPP1

752. PA phosphatase (1-18:0, 2-18:1), vacuolar membrane (No1)
   H2O [vacuolar membrane] + phosphatidate (1-18:0, 2-18:1) [vacuolar membrane] + 7.8468e-07 prot_Q9UUA6 [cytoplasm] → phosphate [vacuolar membrane] + diglyceride (1-18:0, 2-18:1) [vacuolar membrane]
   Genes: DPP1

753. DGPP phosphatase (1-18:1, 2-18:1), vacuolar membrane (No1)
   H2O [vacuolar membrane] + 1,2-diacylglycerol 3-diphosphate (1-18:1, 2-18:1) [vacuolar membrane] + 7.8468e-07 prot_Q9UUA6 [cytoplasm] → phosphate [vacuolar membrane] + phosphatidate (1-18:1, 2-18:1) [vacuolar membrane] + H+ [vacuolar membrane]
   Genes: DPP1

754. PA phosphatase (1-18:1, 2-18:1), vacuolar membrane (No1)
   H2O [vacuolar membrane] + phosphatidate (1-18:1, 2-18:1) [vacuolar membrane] + 7.8468e-07 prot_Q9UUA6 [cytoplasm] → phosphate [vacuolar membrane] + diglyceride (1-18:1, 2-18:1) [vacuolar membrane]
   Genes: DPP1

755. lysoPA phosphatase (16:0), vacuolar membrane (No1)
   H2O [vacuolar membrane] + 1-acyl-sn-glycerol 3-phosphate (16:0) [vacuolar membrane] + 7.8468e-07 prot_Q9UUA6 [cytoplasm] → phosphate [vacuolar membrane] + 1-monoglyceride (16:0) [vacuolar membrane]
   Genes: DPP1

756. lysoPA phosphatase (16:1), vacuolar membrane (No1)
   H2O [vacuolar membrane] + 1-acyl-sn-glycerol 3-phosphate (16:1) [vacuolar membrane] + 7.8468e-07 prot_Q9UUA6 [cytoplasm] → phosphate [vacuolar membrane] + 1-monoglyceride (16:1) [vacuolar membrane]
   Genes: DPP1

757. lysoPA phosphatase (18:0), vacuolar membrane (No1)
   H2O [vacuolar membrane] + 1-acyl-sn-glycerol 3-phosphate (18:0) [vacuolar membrane] + 7.8468e-07 prot_Q9UUA6 [cytoplasm] → phosphate [vacuolar membrane] + 1-monoglyceride (18:0) [vacuolar membrane]
   Genes: DPP1

758. lysoPA phosphatase (18:1), vacuolar membrane (No1)
   H2O [vacuolar membrane] + 1-acyl-sn-glycerol 3-phosphate (18:1) [vacuolar membrane] + 7.8468e-07 prot_Q9UUA6 [cytoplasm] → phosphate [vacuolar membrane] + 1-monoglyceride (18:1) [vacuolar membrane]
   Genes: DPP1

759. TAG lipase (1-16:0, 2-16:1, 3-16:0), lipid particle (arm)
   triglyceride (1-16:0, 2-16:1, 3-16:0) + H2O → pmet_r_3264  (lipid particle)
   Genes: LDH1 or TGL4 or TGL3 or TGL5 or ATG15

760. TAG lipase (1-16:0, 2-16:1, 3-16:0), lipid particle (No1)
   pmet_r_3264 [lipid particle] + 2.3721e-07 prot_P87056 [cytoplasm] → H+ [lipid particle] + palmitate [lipid particle] + diglyceride (1-16:0, 2-16:1) [lipid particle]
   Genes: LDH1

761. TAG lipase (1-16:0, 2-16:1, 3-16:0), lipid particle (No2)
   2.05e-05 prot_Q9Y827 [cytoplasm] + pmet_r_3264 [lipid particle] → H+ [lipid particle] + palmitate [lipid particle] + diglyceride (1-16:0, 2-16:1) [lipid particle]
   Genes: TGL4

762. TAG lipase (1-16:0, 2-16:1, 3-16:0), lipid particle (No3)
   pmet_r_3264 [lipid particle] + 5.623e-07 prot_Q9Y7P3 [cytoplasm] → H+ [lipid particle] + palmitate [lipid particle] + diglyceride (1-16:0, 2-16:1) [lipid particle]
   Genes: TGL3

763. TAG lipase (1-16:0, 2-16:1, 3-16:0), lipid particle (No4)
   5.623e-07 prot_Q12043 [cytoplasm] + pmet_r_3264 [lipid particle] → H+ [lipid particle] + palmitate [lipid particle] + diglyceride (1-16:0, 2-16:1) [lipid particle]
   Genes: TGL5

764. TAG lipase (1-16:0, 2-16:1, 3-16:0), lipid particle (No5)
   pmet_r_3264 [lipid particle] + 5.623e-07 prot_O13934 [cytoplasm] → H+ [lipid particle] + palmitate [lipid particle] + diglyceride (1-16:0, 2-16:1) [lipid particle]
   Genes: ATG15

765. TAG lipase (1-16:0, 2-16:1, 3-16:1), lipid particle (arm)
   triglyceride (1-16:0, 2-16:1, 3-16:1) + H2O → pmet_r_3265  (lipid particle)
   Genes: LDH1 or TGL4 or TGL3 or TGL5

766. TAG lipase (1-16:0, 2-16:1, 3-16:1), lipid particle (No1)
   2.3721e-07 prot_P87056 [cytoplasm] + pmet_r_3265 [lipid particle] → H+ [lipid particle] + palmitoleate [lipid particle] + diglyceride (1-16:0, 2-16:1) [lipid particle]
   Genes: LDH1

767. TAG lipase (1-16:0, 2-16:1, 3-16:1), lipid particle (No2)
   2.05e-05 prot_Q9Y827 [cytoplasm] + pmet_r_3265 [lipid particle] → H+ [lipid particle] + palmitoleate [lipid particle] + diglyceride (1-16:0, 2-16:1) [lipid particle]
   Genes: TGL4

768. TAG lipase (1-16:0, 2-16:1, 3-16:1), lipid particle (No3)
   5.623e-07 prot_Q9Y7P3 [cytoplasm] + pmet_r_3265 [lipid particle] → H+ [lipid particle] + palmitoleate [lipid particle] + diglyceride (1-16:0, 2-16:1) [lipid particle]
   Genes: TGL3

769. TAG lipase (1-16:0, 2-16:1, 3-16:1), lipid particle (No4)
   5.623e-07 prot_Q12043 [cytoplasm] + pmet_r_3265 [lipid particle] → H+ [lipid particle] + palmitoleate [lipid particle] + diglyceride (1-16:0, 2-16:1) [lipid particle]
   Genes: TGL5

770. TAG lipase (1-16:0, 2-16:1, 3-18:0), lipid particle (arm)
   triglyceride (1-16:0, 2-16:1, 3-18:0) + H2O → pmet_r_3266  (lipid particle)
   Genes: LDH1 or TGL4 or TGL3 or TGL5

771. TAG lipase (1-16:0, 2-16:1, 3-18:0), lipid particle (No1)
   2.3721e-07 prot_P87056 [cytoplasm] + pmet_r_3266 [lipid particle] → H+ [lipid particle] + stearate [lipid particle] + diglyceride (1-16:0, 2-16:1) [lipid particle]
   Genes: LDH1

772. TAG lipase (1-16:0, 2-16:1, 3-18:0), lipid particle (No2)
   2.05e-05 prot_Q9Y827 [cytoplasm] + pmet_r_3266 [lipid particle] → H+ [lipid particle] + stearate [lipid particle] + diglyceride (1-16:0, 2-16:1) [lipid particle]
   Genes: TGL4

773. TAG lipase (1-16:0, 2-16:1, 3-18:0), lipid particle (No3)
   5.623e-07 prot_Q9Y7P3 [cytoplasm] + pmet_r_3266 [lipid particle] → H+ [lipid particle] + stearate [lipid particle] + diglyceride (1-16:0, 2-16:1) [lipid particle]
   Genes: TGL3

774. TAG lipase (1-16:0, 2-16:1, 3-18:0), lipid particle (No4)
   5.623e-07 prot_Q12043 [cytoplasm] + pmet_r_3266 [lipid particle] → H+ [lipid particle] + stearate [lipid particle] + diglyceride (1-16:0, 2-16:1) [lipid particle]
   Genes: TGL5

775. TAG lipase (1-16:0, 2-16:1, 3-18:1), lipid particle (arm)
   triglyceride (1-16:0, 2-16:1, 3-18:1) + H2O → pmet_r_3267  (lipid particle)
   Genes: LDH1 or TGL4 or TGL3 or TGL5

776. TAG lipase (1-16:0, 2-16:1, 3-18:1), lipid particle (No1)
   2.3721e-07 prot_P87056 [cytoplasm] + pmet_r_3267 [lipid particle] → H+ [lipid particle] + oleate [lipid particle] + diglyceride (1-16:0, 2-16:1) [lipid particle]
   Genes: LDH1

777. TAG lipase (1-16:0, 2-16:1, 3-18:1), lipid particle (No2)
   2.05e-05 prot_Q9Y827 [cytoplasm] + pmet_r_3267 [lipid particle] → H+ [lipid particle] + oleate [lipid particle] + diglyceride (1-16:0, 2-16:1) [lipid particle]
   Genes: TGL4

778. TAG lipase (1-16:0, 2-16:1, 3-18:1), lipid particle (No3)
   5.623e-07 prot_Q9Y7P3 [cytoplasm] + pmet_r_3267 [lipid particle] → H+ [lipid particle] + oleate [lipid particle] + diglyceride (1-16:0, 2-16:1) [lipid particle]
   Genes: TGL3

779. TAG lipase (1-16:0, 2-16:1, 3-18:1), lipid particle (No4)
   5.623e-07 prot_Q12043 [cytoplasm] + pmet_r_3267 [lipid particle] → H+ [lipid particle] + oleate [lipid particle] + diglyceride (1-16:0, 2-16:1) [lipid particle]
   Genes: TGL5

780. TAG lipase (1-16:1, 2-16:1, 3-16:0), lipid particle (arm)
   triglyceride (1-16:1, 2-16:1, 3-16:0) + H2O → pmet_r_3268  (lipid particle)
   Genes: LDH1 or TGL4 or TGL3 or TGL5

781. TAG lipase (1-16:1, 2-16:1, 3-16:0), lipid particle (No1)
   2.3721e-07 prot_P87056 [cytoplasm] + pmet_r_3268 [lipid particle] → H+ [lipid particle] + palmitate [lipid particle] + diglyceride (1-16:1, 2-16:1) [lipid particle]
   Genes: LDH1

782. TAG lipase (1-16:1, 2-16:1, 3-16:0), lipid particle (No2)
   2.05e-05 prot_Q9Y827 [cytoplasm] + pmet_r_3268 [lipid particle] → H+ [lipid particle] + palmitate [lipid particle] + diglyceride (1-16:1, 2-16:1) [lipid particle]
   Genes: TGL4

783. TAG lipase (1-16:1, 2-16:1, 3-16:0), lipid particle (No3)
   5.623e-07 prot_Q9Y7P3 [cytoplasm] + pmet_r_3268 [lipid particle] → H+ [lipid particle] + palmitate [lipid particle] + diglyceride (1-16:1, 2-16:1) [lipid particle]
   Genes: TGL3

784. TAG lipase (1-16:1, 2-16:1, 3-16:0), lipid particle (No4)
   5.623e-07 prot_Q12043 [cytoplasm] + pmet_r_3268 [lipid particle] → H+ [lipid particle] + palmitate [lipid particle] + diglyceride (1-16:1, 2-16:1) [lipid particle]
   Genes: TGL5

785. TAG lipase (1-16:1, 2-16:1, 3-16:1), lipid particle (arm)
   triglyceride (1-16:1, 2-16:1, 3-16:1) + H2O → pmet_r_3269  (lipid particle)
   Genes: LDH1 or TGL4 or TGL3 or TGL5

786. TAG lipase (1-16:1, 2-16:1, 3-16:1), lipid particle (No1)
   2.3721e-07 prot_P87056 [cytoplasm] + pmet_r_3269 [lipid particle] → H+ [lipid particle] + palmitoleate [lipid particle] + diglyceride (1-16:1, 2-16:1) [lipid particle]
   Genes: LDH1

787. TAG lipase (1-16:1, 2-16:1, 3-16:1), lipid particle (No2)
   2.05e-05 prot_Q9Y827 [cytoplasm] + pmet_r_3269 [lipid particle] → H+ [lipid particle] + palmitoleate [lipid particle] + diglyceride (1-16:1, 2-16:1) [lipid particle]
   Genes: TGL4

788. TAG lipase (1-16:1, 2-16:1, 3-16:1), lipid particle (No3)
   5.623e-07 prot_Q9Y7P3 [cytoplasm] + pmet_r_3269 [lipid particle] → H+ [lipid particle] + palmitoleate [lipid particle] + diglyceride (1-16:1, 2-16:1) [lipid particle]
   Genes: TGL3

789. TAG lipase (1-16:1, 2-16:1, 3-16:1), lipid particle (No4)
   5.623e-07 prot_Q12043 [cytoplasm] + pmet_r_3269 [lipid particle] → H+ [lipid particle] + palmitoleate [lipid particle] + diglyceride (1-16:1, 2-16:1) [lipid particle]
   Genes: TGL5

790. TAG lipase (1-16:1, 2-16:1, 3-18:0), lipid particle (arm)
   triglyceride (1-16:1, 2-16:1, 3-18:0) + H2O → pmet_r_3270  (lipid particle)
   Genes: LDH1 or TGL4 or TGL3 or TGL5

791. TAG lipase (1-16:1, 2-16:1, 3-18:0), lipid particle (No1)
   2.3721e-07 prot_P87056 [cytoplasm] + pmet_r_3270 [lipid particle] → H+ [lipid particle] + stearate [lipid particle] + diglyceride (1-16:1, 2-16:1) [lipid particle]
   Genes: LDH1

792. TAG lipase (1-16:1, 2-16:1, 3-18:0), lipid particle (No2)
   2.05e-05 prot_Q9Y827 [cytoplasm] + pmet_r_3270 [lipid particle] → H+ [lipid particle] + stearate [lipid particle] + diglyceride (1-16:1, 2-16:1) [lipid particle]
   Genes: TGL4

793. TAG lipase (1-16:1, 2-16:1, 3-18:0), lipid particle (No3)
   5.623e-07 prot_Q9Y7P3 [cytoplasm] + pmet_r_3270 [lipid particle] → H+ [lipid particle] + stearate [lipid particle] + diglyceride (1-16:1, 2-16:1) [lipid particle]
   Genes: TGL3

794. TAG lipase (1-16:1, 2-16:1, 3-18:0), lipid particle (No4)
   5.623e-07 prot_Q12043 [cytoplasm] + pmet_r_3270 [lipid particle] → H+ [lipid particle] + stearate [lipid particle] + diglyceride (1-16:1, 2-16:1) [lipid particle]
   Genes: TGL5

795. TAG lipase (1-16:1, 2-16:1, 3-18:1), lipid particle (arm)
   triglyceride (1-16:1, 2-16:1, 3-18:1) + H2O → pmet_r_3271  (lipid particle)
   Genes: LDH1 or TGL4 or TGL3 or TGL5

796. TAG lipase (1-16:1, 2-16:1, 3-18:1), lipid particle (No1)
   2.3721e-07 prot_P87056 [cytoplasm] + pmet_r_3271 [lipid particle] → H+ [lipid particle] + oleate [lipid particle] + diglyceride (1-16:1, 2-16:1) [lipid particle]
   Genes: LDH1

797. TAG lipase (1-16:1, 2-16:1, 3-18:1), lipid particle (No2)
   2.05e-05 prot_Q9Y827 [cytoplasm] + pmet_r_3271 [lipid particle] → H+ [lipid particle] + oleate [lipid particle] + diglyceride (1-16:1, 2-16:1) [lipid particle]
   Genes: TGL4

798. TAG lipase (1-16:1, 2-16:1, 3-18:1), lipid particle (No3)
   5.623e-07 prot_Q9Y7P3 [cytoplasm] + pmet_r_3271 [lipid particle] → H+ [lipid particle] + oleate [lipid particle] + diglyceride (1-16:1, 2-16:1) [lipid particle]
   Genes: TGL3

799. TAG lipase (1-16:1, 2-16:1, 3-18:1), lipid particle (No4)
   5.623e-07 prot_Q12043 [cytoplasm] + pmet_r_3271 [lipid particle] → H+ [lipid particle] + oleate [lipid particle] + diglyceride (1-16:1, 2-16:1) [lipid particle]
   Genes: TGL5

800. TAG lipase (1-18:0, 2-16:1, 3-16:0), lipid particle (arm)
   triglyceride (1-18:0, 2-16:1, 3-16:0) + H2O → pmet_r_3272  (lipid particle)
   Genes: LDH1 or TGL4 or TGL3 or TGL5

801. TAG lipase (1-18:0, 2-16:1, 3-16:0), lipid particle (No1)
   2.3721e-07 prot_P87056 [cytoplasm] + pmet_r_3272 [lipid particle] → H+ [lipid particle] + palmitate [lipid particle] + diglyceride (1-18:0, 2-16:1) [lipid particle]
   Genes: LDH1

802. TAG lipase (1-18:0, 2-16:1, 3-16:0), lipid particle (No2)
   2.05e-05 prot_Q9Y827 [cytoplasm] + pmet_r_3272 [lipid particle] → H+ [lipid particle] + palmitate [lipid particle] + diglyceride (1-18:0, 2-16:1) [lipid particle]
   Genes: TGL4

803. TAG lipase (1-18:0, 2-16:1, 3-16:0), lipid particle (No3)
   5.623e-07 prot_Q9Y7P3 [cytoplasm] + pmet_r_3272 [lipid particle] → H+ [lipid particle] + palmitate [lipid particle] + diglyceride (1-18:0, 2-16:1) [lipid particle]
   Genes: TGL3

804. TAG lipase (1-18:0, 2-16:1, 3-16:0), lipid particle (No4)
   5.623e-07 prot_Q12043 [cytoplasm] + pmet_r_3272 [lipid particle] → H+ [lipid particle] + palmitate [lipid particle] + diglyceride (1-18:0, 2-16:1) [lipid particle]
   Genes: TGL5

805. TAG lipase (1-18:0, 2-16:1, 3-16:1), lipid particle (arm)
   triglyceride (1-18:0, 2-16:1, 3-16:1) + H2O → pmet_r_3273  (lipid particle)
   Genes: LDH1 or TGL4 or TGL3 or TGL5

806. TAG lipase (1-18:0, 2-16:1, 3-16:1), lipid particle (No1)
   2.3721e-07 prot_P87056 [cytoplasm] + pmet_r_3273 [lipid particle] → H+ [lipid particle] + palmitoleate [lipid particle] + diglyceride (1-18:0, 2-16:1) [lipid particle]
   Genes: LDH1

807. TAG lipase (1-18:0, 2-16:1, 3-16:1), lipid particle (No2)
   2.05e-05 prot_Q9Y827 [cytoplasm] + pmet_r_3273 [lipid particle] → H+ [lipid particle] + palmitoleate [lipid particle] + diglyceride (1-18:0, 2-16:1) [lipid particle]
   Genes: TGL4

808. TAG lipase (1-18:0, 2-16:1, 3-16:1), lipid particle (No3)
   5.623e-07 prot_Q9Y7P3 [cytoplasm] + pmet_r_3273 [lipid particle] → H+ [lipid particle] + palmitoleate [lipid particle] + diglyceride (1-18:0, 2-16:1) [lipid particle]
   Genes: TGL3

809. TAG lipase (1-18:0, 2-16:1, 3-16:1), lipid particle (No4)
   5.623e-07 prot_Q12043 [cytoplasm] + pmet_r_3273 [lipid particle] → H+ [lipid particle] + palmitoleate [lipid particle] + diglyceride (1-18:0, 2-16:1) [lipid particle]
   Genes: TGL5

810. TAG lipase (1-18:0, 2-16:1, 3-18:0), lipid particle (arm)
   triglyceride (1-18:0, 2-16:1, 3-18:0) + H2O → pmet_r_3274  (lipid particle)
   Genes: LDH1 or TGL4 or TGL3 or TGL5

811. TAG lipase (1-18:0, 2-16:1, 3-18:0), lipid particle (No1)
   2.3721e-07 prot_P87056 [cytoplasm] + pmet_r_3274 [lipid particle] → H+ [lipid particle] + stearate [lipid particle] + diglyceride (1-18:0, 2-16:1) [lipid particle]
   Genes: LDH1

812. TAG lipase (1-18:0, 2-16:1, 3-18:0), lipid particle (No2)
   2.05e-05 prot_Q9Y827 [cytoplasm] + pmet_r_3274 [lipid particle] → H+ [lipid particle] + stearate [lipid particle] + diglyceride (1-18:0, 2-16:1) [lipid particle]
   Genes: TGL4

813. TAG lipase (1-18:0, 2-16:1, 3-18:0), lipid particle (No3)
   5.623e-07 prot_Q9Y7P3 [cytoplasm] + pmet_r_3274 [lipid particle] → H+ [lipid particle] + stearate [lipid particle] + diglyceride (1-18:0, 2-16:1) [lipid particle]
   Genes: TGL3

814. TAG lipase (1-18:0, 2-16:1, 3-18:0), lipid particle (No4)
   5.623e-07 prot_Q12043 [cytoplasm] + pmet_r_3274 [lipid particle] → H+ [lipid particle] + stearate [lipid particle] + diglyceride (1-18:0, 2-16:1) [lipid particle]
   Genes: TGL5

815. TAG lipase (1-18:0, 2-16:1, 3-18:1), lipid particle (arm)
   triglyceride (1-18:0, 2-16:1, 3-18:1) + H2O → pmet_r_3275  (lipid particle)
   Genes: LDH1 or TGL4 or TGL3 or TGL5

816. TAG lipase (1-18:0, 2-16:1, 3-18:1), lipid particle (No1)
   2.3721e-07 prot_P87056 [cytoplasm] + pmet_r_3275 [lipid particle] → H+ [lipid particle] + oleate [lipid particle] + diglyceride (1-18:0, 2-16:1) [lipid particle]
   Genes: LDH1

817. TAG lipase (1-18:0, 2-16:1, 3-18:1), lipid particle (No2)
   2.05e-05 prot_Q9Y827 [cytoplasm] + pmet_r_3275 [lipid particle] → H+ [lipid particle] + oleate [lipid particle] + diglyceride (1-18:0, 2-16:1) [lipid particle]
   Genes: TGL4

818. TAG lipase (1-18:0, 2-16:1, 3-18:1), lipid particle (No3)
   5.623e-07 prot_Q9Y7P3 [cytoplasm] + pmet_r_3275 [lipid particle] → H+ [lipid particle] + oleate [lipid particle] + diglyceride (1-18:0, 2-16:1) [lipid particle]
   Genes: TGL3

819. TAG lipase (1-18:0, 2-16:1, 3-18:1), lipid particle (No4)
   5.623e-07 prot_Q12043 [cytoplasm] + pmet_r_3275 [lipid particle] → H+ [lipid particle] + oleate [lipid particle] + diglyceride (1-18:0, 2-16:1) [lipid particle]
   Genes: TGL5

820. TAG lipase (1-18:1, 2-16:1, 3-16:0), lipid particle (arm)
   triglyceride (1-18:1, 2-16:1, 3-16:0) + H2O → pmet_r_3276  (lipid particle)
   Genes: LDH1 or TGL4 or TGL3 or TGL5

821. TAG lipase (1-18:1, 2-16:1, 3-16:0), lipid particle (No1)
   2.3721e-07 prot_P87056 [cytoplasm] + pmet_r_3276 [lipid particle] → H+ [lipid particle] + palmitate [lipid particle] + diglyceride (1-18:1, 2-16:1) [lipid particle]
   Genes: LDH1

822. TAG lipase (1-18:1, 2-16:1, 3-16:0), lipid particle (No2)
   2.05e-05 prot_Q9Y827 [cytoplasm] + pmet_r_3276 [lipid particle] → H+ [lipid particle] + palmitate [lipid particle] + diglyceride (1-18:1, 2-16:1) [lipid particle]
   Genes: TGL4

823. TAG lipase (1-18:1, 2-16:1, 3-16:0), lipid particle (No3)
   5.623e-07 prot_Q9Y7P3 [cytoplasm] + pmet_r_3276 [lipid particle] → H+ [lipid particle] + palmitate [lipid particle] + diglyceride (1-18:1, 2-16:1) [lipid particle]
   Genes: TGL3

824. TAG lipase (1-18:1, 2-16:1, 3-16:0), lipid particle (No4)
   5.623e-07 prot_Q12043 [cytoplasm] + pmet_r_3276 [lipid particle] → H+ [lipid particle] + palmitate [lipid particle] + diglyceride (1-18:1, 2-16:1) [lipid particle]
   Genes: TGL5

825. TAG lipase (1-18:1, 2-16:1, 3-16:1), lipid particle (arm)
   triglyceride (1-18:1, 2-16:1, 3-16:1) + H2O → pmet_r_3277  (lipid particle)
   Genes: LDH1 or TGL4 or TGL3 or TGL5

826. TAG lipase (1-18:1, 2-16:1, 3-16:1), lipid particle (No1)
   2.3721e-07 prot_P87056 [cytoplasm] + pmet_r_3277 [lipid particle] → H+ [lipid particle] + palmitoleate [lipid particle] + diglyceride (1-18:1, 2-16:1) [lipid particle]
   Genes: LDH1

827. TAG lipase (1-18:1, 2-16:1, 3-16:1), lipid particle (No2)
   2.05e-05 prot_Q9Y827 [cytoplasm] + pmet_r_3277 [lipid particle] → H+ [lipid particle] + palmitoleate [lipid particle] + diglyceride (1-18:1, 2-16:1) [lipid particle]
   Genes: TGL4

828. TAG lipase (1-18:1, 2-16:1, 3-16:1), lipid particle (No3)
   5.623e-07 prot_Q9Y7P3 [cytoplasm] + pmet_r_3277 [lipid particle] → H+ [lipid particle] + palmitoleate [lipid particle] + diglyceride (1-18:1, 2-16:1) [lipid particle]
   Genes: TGL3

829. TAG lipase (1-18:1, 2-16:1, 3-16:1), lipid particle (No4)
   5.623e-07 prot_Q12043 [cytoplasm] + pmet_r_3277 [lipid particle] → H+ [lipid particle] + palmitoleate [lipid particle] + diglyceride (1-18:1, 2-16:1) [lipid particle]
   Genes: TGL5

830. TAG lipase (1-18:1, 2-16:1, 3-18:0), lipid particle (arm)
   triglyceride (1-18:1, 2-16:1, 3-18:0) + H2O → pmet_r_3278  (lipid particle)
   Genes: LDH1 or TGL4 or TGL3 or TGL5

831. TAG lipase (1-18:1, 2-16:1, 3-18:0), lipid particle (No1)
   2.3721e-07 prot_P87056 [cytoplasm] + pmet_r_3278 [lipid particle] → H+ [lipid particle] + stearate [lipid particle] + diglyceride (1-18:1, 2-16:1) [lipid particle]
   Genes: LDH1

832. TAG lipase (1-18:1, 2-16:1, 3-18:0), lipid particle (No2)
   2.05e-05 prot_Q9Y827 [cytoplasm] + pmet_r_3278 [lipid particle] → H+ [lipid particle] + stearate [lipid particle] + diglyceride (1-18:1, 2-16:1) [lipid particle]
   Genes: TGL4

833. TAG lipase (1-18:1, 2-16:1, 3-18:0), lipid particle (No3)
   5.623e-07 prot_Q9Y7P3 [cytoplasm] + pmet_r_3278 [lipid particle] → H+ [lipid particle] + stearate [lipid particle] + diglyceride (1-18:1, 2-16:1) [lipid particle]
   Genes: TGL3

834. TAG lipase (1-18:1, 2-16:1, 3-18:0), lipid particle (No4)
   5.623e-07 prot_Q12043 [cytoplasm] + pmet_r_3278 [lipid particle] → H+ [lipid particle] + stearate [lipid particle] + diglyceride (1-18:1, 2-16:1) [lipid particle]
   Genes: TGL5